Organism: Medicago truncatula
Source: MapMan bin assignment (PLAZA 5.0)

Genes assigned to this bin (4):
Medtr4g071880, Medtr4g071860, Medtr1g109200, Medtr4g057670

MapMan bin: Photosynthesis > calvin cycle > fructose 1,6-bisphosphate aldolase
Identifier: 1.2.5
Parent bin: Photosynthesis > calvin cycle
